AGORA2 Anaerococcus obesiensis ph10: Fatty acid synthesis
Organism: Anaerococcus obesiensis ph10
84 reactions and 3 genes.

1. 3-oxoacyl-[acyl-carrier-protein] reductase (n-C10:0) (3OAR100), EC 1.1.1.100
   3-Oxodecanoyl-[acyl-carrier protein] + H+ + NADPH <=> (R)-3-Hydroxydecanoyl-[acyl-carrier protein] + NADP+  (cytosol)
   Genes: HGAG_RS04260

2. 10-methyl-3-oxo-undecanoyl-ACPNADP+ oxidoreductase (3OAR10M11), EC 1.1.1.100
   10-methyl-3-oxo-undecanoyl-ACP + H+ + NADPH <=> 10-methyl-3-hydroxy-undecanoyl-ACP + NADP+  (cytosol)
   Genes: HGAG_RS04260

3. 3-oxoacyl-[acyl-carrier-protein] reductase (n-C12:0) (3OAR120), EC 1.1.1.100
   3-Oxododecanoyl-[acyl-carrier protein] + H+ + NADPH <=> (R)-3-Hydroxydodecanoyl-[acyl-carrier protein] + NADP+  (cytosol)
   Genes: HGAG_RS04260

4. 12-methyl-3-oxo-tridecanoyl-ACPNADP+ oxidoreductase (3OAR12M13), EC 1.1.1.100
   12-methyl-3-oxo-tridecanoyl-ACP + H+ + NADPH <=> 12-methyl-3-hydroxy-tridecanoyl-ACP + NADP+  (cytosol)
   Genes: HGAG_RS04260

5. 14-methyl-3-oxo-pentadecanoyl-ACPNADP+ oxidoreductase (3OAR14M15), EC 1.1.1.100
   14-methyl-3-oxo-pentadecanoyl-ACP + H+ + NADPH <=> 14-methyl-3-hydroxy-pentadecanoyl-ACP + NADP+  (cytosol)
   Genes: HGAG_RS04260

6. 4-methyl-3-oxo-pentanoyl-ACPNADP+ oxidoreductase (3OAR4M5), EC 1.1.1.100
   4-methyl-3-oxo-pentanoyl-ACP + H+ + NADPH <=> 4-methyl-3-hydroxy-pentanoyl-ACP + NADP+  (cytosol)
   Genes: HGAG_RS04260

7. 3-oxoacyl-[acyl-carrier-protein] reductase (n-C6:0) (3OAR60), EC 1.1.1.100
   3-Oxohexanoyl-[acyl-carrier protein] + H+ + NADPH <=> (R)-3-Hydroxyhexanoyl-[acyl-carrier protein] + NADP+  (cytosol)
   Genes: HGAG_RS04260

8. 6-methyl-3-oxo-heptanoyl-ACPNADP+ oxidoreductase (3OAR6M7), EC 1.1.1.100
   6-methyl-3-oxo-heptanoyl-ACP + H+ + NADPH <=> 6-methyl-3-hydroxy-heptanoyl-ACP + NADP+  (cytosol)
   Genes: HGAG_RS04260

9. 3-oxoacyl-[acyl-carrier-protein] reductase (n-C8:0) (3OAR80), EC 1.1.1.100
   3-Oxooctanoyl-[acyl-carrier protein] + H+ + NADPH <=> (R)-3-Hydroxyoctanoyl-[acyl-carrier protein] + NADP+  (cytosol)
   Genes: HGAG_RS04260

10. 8-methyl-3-oxo-nonanoyl-ACPNADP+ oxidoreductase (3OAR8M9), EC 1.1.1.100
   8-methyl-3-oxo-nonanoyl-ACP + H+ + NADPH <=> 8-methyl-3-hydroxy-nonanoyl-ACP + NADP+  (cytosol)
   Genes: HGAG_RS04260

11. 3-hydroxyacyl-CoA ((R)-3-hydroxybutanoyl-CoA) (ECOAH1R), EC 4.2.1.55
   (R)-3-hydroxybutanoyl-CoA(4-) <=> crotonoyl-CoA(4-) + H2O  (cytosol)
   Genes: HGAG_RS00260

12. 3-hydroxyacyl-CoA dehydratase (3-hydroxybutanoyl-CoA) (ECOAH1), EC 4.2.1.17
   (S)-3-hydroxybutanoyl-CoA(4-) <=> crotonoyl-CoA(4-) + H2O  (cytosol)

13. 3-hydroxyacyl-CoA dehydrogenase (acetoacetyl-CoA) (HACD1), EC 1.1.1.35
   Acetoacetyl-CoA + H+ + NADH <=> (S)-3-hydroxybutanoyl-CoA(4-) + NAD+  (cytosol)
   Genes: HGAG_RS10180 and unknown gene

14. 3-hydroxyacyl-CoA dehydrogenase (3-oxohexanoyl-CoA) (HACD2), EC 1.1.1.35
   3-Oxohexanoyl-CoA + H+ + NADH <=> (S)-3-Hydroxyhexanoyl-CoA + NAD+  (cytosol)
   Genes: unknown gene and HGAG_RS10180

15. 3-hydroxyacyl-CoA dehydrogenase (3-oxooctanoyl-CoA) (HACD3), EC 1.1.1.35
   3-Oxooctanoyl-CoA + H+ + NADH <=> (S)-3-Hydroxyoctanoyl-CoA + NAD+  (cytosol)
   Genes: unknown gene and HGAG_RS10180

16. 3-hydroxyacyl-CoA dehydrogenase (3-oxodecanoyl-CoA) (HACD4), EC 1.1.1.35
   3-Oxodecanoyl-CoA + H+ + NADH <=> (S)-3-Hydroxydecanoyl-CoA + NAD+  (cytosol)
   Genes: unknown gene and HGAG_RS10180

17. 3-hydroxyacyl-CoA dehydrogenase (3-oxododecanoyl-CoA) (HACD5), EC 1.1.1.35
   3-Oxododecanoyl-CoA + H+ + NADH <=> (S)-3-Hydroxydodecanoyl-CoA + NAD+  (cytosol)
   Genes: HGAG_RS10180 and unknown gene

18. 3-hydroxyacyl-CoA dehydrogenase (3-oxotetradecanoyl-CoA) (HACD6), EC 1.1.1.35
   3-Oxotetradecanoyl-CoA + H+ + NADH <=> (S)-3-Hydroxytetradecanoyl-CoA + NAD+  (cytosol)
   Genes: unknown gene and HGAG_RS10180

19. 3-hydroxyacyl-CoA dehydrogenase (3-oxohexadecanoyl-CoA) (HACD7), EC 1.1.1.35
   3-oxopalmitoyl-CoA(4-) + H+ + NADH <=> (S)-3-Hydroxyhexadecanoyl-CoA + NAD+  (cytosol)
   Genes: HGAG_RS10180 and unknown gene

20. 3-hydroxyacyl-CoA dehydrogenase (2-Methylacetoacetyl-CoA) (HACD9), EC 1.1.1.35
   (2S,3S)-3-hydroxy-2-methylbutanoyl-CoA(4-) + NAD+ <=> 2-methylacetoacetyl-CoA(4-) + H+ + NADH  (cytosol)
   Genes: unknown gene and HGAG_RS10180

21. 3-hydroxyadipyl-CoA dehydrogenase (NADH) (HADPCOADH3), EC 1.1.1.35
   (3S)-3-Hydroxyadipyl-CoA + NAD+ => H+ + NADH + 3-Oxoadipyl-CoA  (cytosol)
   Genes: unknown gene and HGAG_RS10180

22. 10-methyl-3-hydroxy-dodecanoyl-ACP hydro-lyase (3HAD10M12), EC 4.2.1.59
   10-methyl-3-hydroxy-dodecanoyl-ACP => 10-methyl-trans-dodec-2-enoyl-ACP + H2O  (cytosol)

23. 10mtddec2eACP[c][e]:nad[c]P+ oxidoreductase (A-specific) (EAR10M12), EC 1.3.1.10
   10-methyl-trans-dodec-2-enoyl-ACP + H+ + NADPH => 10-methyl-dodecanoyl-ACP + NADP+  (cytosol)

24. 10-methyl-dodecanoyl-ACPmalonyl-[acyl-carrier-protein] C-acyltransferase (decarboxylating) (3OAS10M12), EC 2.3.1.41
   10-methyl-dodecanoyl-ACP + H+ + Malonyl-[acyl-carrier protein] => 12-methyl-3-oxo-tetra-decanoyl-ACP + acyl carrier protein + CO2  (cytosol)

25. 12-methyl-3-oxo-tetra-decanoyl-ACPNADP+ oxidoreductase (3OAR12M14), EC 1.1.1.100
   12-methyl-3-oxo-tetra-decanoyl-ACP + H+ + NADPH <=> 12-methyl-3-hydroxy-tetra-decanoyl-ACP + NADP+  (cytosol)
   Genes: HGAG_RS04260

26. 12-methyl-3-hydroxy-tetra-decanoyl-ACP hydro-lyase (3HAD12M14), EC 4.2.1.59
   12-methyl-3-hydroxy-tetra-decanoyl-ACP => 12-methyl-trans-tetra-dec-2-enoyl-ACP + H2O  (cytosol)

27. 12mtmrs2eACP[c][e]:nad[c]P+ oxidoreductase (A-specific) (EAR12M14), EC 1.3.1.10
   12-methyl-trans-tetra-dec-2-enoyl-ACP + H+ + NADPH => 12-methyl-tetra-decanoyl-ACP + NADP+  (cytosol)

28. 12-methyl-tetra-decanoyl-ACPmalonyl-[acyl-carrier-protein] C-acyltransferase (decarboxylating) (3OAS12M14), EC 2.3.1.41
   12-methyl-tetra-decanoyl-ACP + H+ + Malonyl-[acyl-carrier protein] => 14-methyl-3-oxo-hexa-decanoyl-ACP + acyl carrier protein + CO2  (cytosol)

29. 14-methyl-3-oxo-hexa-decanoyl-ACPNADP+ oxidoreductase (3OAR14M16), EC 1.1.1.100
   14-methyl-3-oxo-hexa-decanoyl-ACP + H+ + NADPH <=> 14-methyl-3-hydroxy-hexa-decanoyl-ACP + NADP+  (cytosol)
   Genes: HGAG_RS04260

30. 14-methyl-3-hydroxy-hexa-decanoyl-ACP hydro-lyase (3HAD14M16), EC 4.2.1.59
   14-methyl-3-hydroxy-hexa-decanoyl-ACP => 14-methyl-trans-hexa-dec-2-enoyl-ACP + H2O  (cytosol)

31. 14mtpalm2eACP[c][e]:nad[c]P+ oxidoreductase (A-specific) (EAR14M16), EC 1.3.1.10
   14-methyl-trans-hexa-dec-2-enoyl-ACP + H+ + NADPH => 14-methyl-hexa-decanoyl-ACP + NADP+  (cytosol)

32. acyl-[acyl-carrier-protein] synthetase  (n-C12:0) (AACPS7), EC 6.2.1.20
   acyl carrier protein + ATP + laurate => AMP + Dodecanoyl-ACP (n-C12:0ACP) + Diphosphate  (cytosol)

33. 3-oxoacyl-[acyl-carrier-protein] synthase (n-C14:0) (3OAS140), EC 2.3.1.41
   Dodecanoyl-ACP (n-C12:0ACP) + H+ + Malonyl-[acyl-carrier protein] => 3-Oxotetradecanoyl-[acyl-carrier protein] + acyl carrier protein + CO2  (cytosol)

34. 3-oxoacyl-[acyl-carrier-protein] reductase (n-C14:0) (3OAR140), EC 1.1.1.100
   3-Oxotetradecanoyl-[acyl-carrier protein] + H+ + NADPH <=> (R)-3-Hydroxytetradecanoyl-[acyl-carrier protein] + NADP+  (cytosol)
   Genes: HGAG_RS04260

35. 3-hydroxyacyl-[acyl-carrier-protein] dehydratase (n-C14:0) (3HAD140), EC 4.2.1.59
   (R)-3-Hydroxytetradecanoyl-[acyl-carrier protein] => H2O + trans-Tetradec-2-enoyl-[acyl-carrier protein]  (cytosol)

36. enoyl-[acyl-carrier-protein] reductase (NADH) (n-C14:0) (EAR140x), EC 1.3.1.9
   H+ + NADH + trans-Tetradec-2-enoyl-[acyl-carrier protein] => Myristoyl-ACP (n-C14:0ACP) + NAD+  (cytosol)

37. 3-oxoacyl-[acyl-carrier-protein] synthase (n-C16:0) (3OAS160), EC 2.3.1.41
   H+ + Malonyl-[acyl-carrier protein] + Myristoyl-ACP (n-C14:0ACP) => 3-Oxohexadecanoyl-[acyl-carrier protein] + acyl carrier protein + CO2  (cytosol)

38. 3-oxoacyl-[acyl-carrier-protein] reductase (n-C16:0) (3OAR160), EC 1.1.1.100
   3-Oxohexadecanoyl-[acyl-carrier protein] + H+ + NADPH <=> R-3-hydroxypalmitoyl-[acyl-carrier protein] + NADP+  (cytosol)
   Genes: HGAG_RS04260

39. 3-hydroxyacyl-[acyl-carrier-protein] dehydratase (n-C16:0) (3HAD160), EC 4.2.1.59
   R-3-hydroxypalmitoyl-[acyl-carrier protein] => H2O + trans-Hexadec-2-enoyl-[acyl-carrier protein]  (cytosol)

40. enoyl-[acyl-carrier-protein] reductase (NADH) (n-C16:0) (EAR160x), EC 1.3.1.9
   H+ + NADH + trans-Hexadec-2-enoyl-[acyl-carrier protein] => NAD+ + Palmitoyl-ACP (n-C16:0ACP)  (cytosol)

41. 3-oxoacyl-[acyl-carrier-protein] synthase (n-C18:0) (3OAS180), EC 2.3.1.41
   H+ + Malonyl-[acyl-carrier protein] + Palmitoyl-ACP (n-C16:0ACP) => 3-Oxooctadecanoyl-[acyl-carrier protein] + acyl carrier protein + CO2  (cytosol)

42. 3-oxoacyl-[acyl-carrier-protein] reductase (n-C18:0) (3OAR180), EC 1.1.1.100
   3-Oxooctadecanoyl-[acyl-carrier protein] + H+ + NADPH <=> (R)-3-Hydroxyoctadecanoyl-[acyl-carrier protein] + NADP+  (cytosol)
   Genes: HGAG_RS04260

43. 3-hydroxyacyl-[acyl-carrier-protein] dehydratase (n-C18:0) (3HAD180), EC 4.2.1.59
   (R)-3-Hydroxyoctadecanoyl-[acyl-carrier protein] => H2O + trans-octadec-2-enoyl-[acyl-carrier protein]  (cytosol)

44. enoyl-[acyl-carrier-protein] reductase (NADH) (n-C18:0) (EAR180x), EC 1.3.1.9
   H+ + NADH + trans-octadec-2-enoyl-[acyl-carrier protein] => NAD+ + Octadecanoyl-ACP (n-C18:0ACP)  (cytosol)

45. Fatty acid biosynthesis (n-C18:0), reversed (C180SNrev)
   7 acyl carrier protein + 7 CO2 + 8 H2O + 16 NADP+ + Octadecanoyl-ACP (n-C18:0ACP) => Acetoacetyl-ACP + 23 H+ + 7 Malonyl-[acyl-carrier protein] + 16 NADPH  (cytosol)

46. 3-oxoacyl-[acyl-carrier-protein] reductase (n-C4:0) (3OAR40), EC 1.1.1.100
   Acetoacetyl-ACP + H+ + NADPH <=> (3R)-3-Hydroxyacyl-[acyl-carrier protein] + NADP+  (cytosol)
   Genes: HGAG_RS04260

47. 11-methyl-dodecanoyl-ACPmalonyl-[acyl-carrier-protein] C-acyltransferase (decarboxylating) (3OAS11M12), EC 2.3.1.41
   11-methyl-dodecanoyl-ACP + H+ + Malonyl-[acyl-carrier protein] => 13-methyl-3-oxo-tetra-decanoyl-ACP + acyl carrier protein + CO2  (cytosol)

48. 13-methyl-3-oxo-tetra-decanoyl-ACPNADP+ oxidoreductase (3OAR13M14), EC 1.1.1.100
   13-methyl-3-oxo-tetra-decanoyl-ACP + H+ + NADPH <=> 13-methyl-3-hydroxy-tetra-decanoyl-ACP + NADP+  (cytosol)
   Genes: HGAG_RS04260

49. 13-methyl-3-hydroxy-tetra-decanoyl-ACP hydro-lyase (3HAD13M14), EC 4.2.1.59
   13-methyl-3-hydroxy-tetra-decanoyl-ACP => 13-methyl-trans-tetra-dec-2-enoyl-ACP + H2O  (cytosol)

50. 13-methyl-trans-tetra-dec-2-enoyl-ACPNAD+ oxidoreductase (A-specific) (EAR13M14x), EC 1.3.1.9
   13-methyl-trans-tetra-dec-2-enoyl-ACP + H+ + NADH => 13-methyl-tetra-decanoyl-ACP + NAD+  (cytosol)

51. 13-methyl-tetra-decanoyl-ACPmalonyl-[acyl-carrier-protein] C-acyltransferase (decarboxylating) (3OAS13M14), EC 2.3.1.41
   13-methyl-tetra-decanoyl-ACP + H+ + Malonyl-[acyl-carrier protein] => 15-methyl-3-oxo-hexa-decanoyl-ACP + acyl carrier protein + CO2  (cytosol)

52. 15-methyl-3-oxo-hexa-decanoyl-ACPNADP+ oxidoreductase (3OAR15M16), EC 1.1.1.100
   15-methyl-3-oxo-hexa-decanoyl-ACP + H+ + NADPH <=> 15-methyl-3-hydroxy-hexa-decanoyl-ACP + NADP+  (cytosol)
   Genes: HGAG_RS04260

53. 15-methyl-3-hydroxy-hexa-decanoyl-ACP hydro-lyase (3HAD15M16), EC 4.2.1.59
   15-methyl-3-hydroxy-hexa-decanoyl-ACP => 15-methyl-trans-hexa-dec-2-enoyl-ACP + H2O  (cytosol)

54. 15mtpalm2eACP[c][e]:nad[c]P+ oxidoreductase (A-specific) (EAR15M16), EC 1.3.1.10
   15-methyl-trans-hexa-dec-2-enoyl-ACP + H+ + NADPH => 15-methyl-hexa-decanoyl-ACP + NADP+  (cytosol)

55. 3-methylbutanoyl-ACPmalonyl-[acyl-carrier-protein] C-acyltransferase (decarboxylating) (3OAS3M4), EC 2.3.1.41
   3-methylbutanoyl-ACP,isovaleryl-ACP + H+ + Malonyl-[acyl-carrier protein] => 5-methyl-3-oxo-hexanoyl-ACP + acyl carrier protein + CO2  (cytosol)

56. 5-methyl-3-oxo-hexanoyl-ACPNADP+ oxidoreductase (3OAR5M6), EC 1.1.1.100
   5-methyl-3-oxo-hexanoyl-ACP + H+ + NADPH <=> 5-methyl-3-hydroxy-hexanoyl-ACP + NADP+  (cytosol)
   Genes: HGAG_RS04260

57. 5-methyl-3-hydroxy-hexanoyl-ACP hydro-lyase (3HAD5M6), EC 4.2.1.59
   5-methyl-3-hydroxy-hexanoyl-ACP => 5-methyl-trans-hex-2-enoyl-ACP + H2O  (cytosol)

58. 5mthex2eACP[c][e]:nad[c]P+ oxidoreductase (A-specific) (EAR5M6), EC 1.3.1.10
   5-methyl-trans-hex-2-enoyl-ACP + H+ + NADPH => 5-methyl-hexanoyl-ACP + NADP+  (cytosol)

59. 5-methyl-hexanoyl-ACPmalonyl-[acyl-carrier-protein] C-acyltransferase (decarboxylating) (3OAS5M6), EC 2.3.1.41
   5-methyl-hexanoyl-ACP + H+ + Malonyl-[acyl-carrier protein] => 7-methyl-3-oxo-octanoyl-ACP + acyl carrier protein + CO2  (cytosol)

60. 7-methyl-3-oxo-octanoyl-ACPNADP+ oxidoreductase (3OAR7M8), EC 1.1.1.100
   7-methyl-3-oxo-octanoyl-ACP + H+ + NADPH <=> 7-methyl-3-hydroxy-octanoyl-ACP + NADP+  (cytosol)
   Genes: HGAG_RS04260

61. 7-methyl-3-hydroxy-octanoyl-ACP hydro-lyase (3HAD7M8), EC 4.2.1.59
   7-methyl-3-hydroxy-octanoyl-ACP => 7-methyl-trans-oct-2-enoyl-ACP + H2O  (cytosol)

62. 7mtoct2eACP[c][e]:nad[c]P+ oxidoreductase (A-specific) (EAR7M8), EC 1.3.1.10
   7-methyl-trans-oct-2-enoyl-ACP + H+ + NADPH => 7-methyl-octanoyl-ACP + NADP+  (cytosol)

63. 7-methyl-octanoyl-ACPmalonyl-[acyl-carrier-protein] C-acyltransferase (decarboxylating) (3OAS7M8), EC 2.3.1.41
   7-methyl-octanoyl-ACP + H+ + Malonyl-[acyl-carrier protein] => 9-methyl-3-oxo-decanoyl-ACP + acyl carrier protein + CO2  (cytosol)

64. 9-methyl-3-oxo-decanoyl-ACPNADP+ oxidoreductase (3OAR9M10), EC 1.1.1.100
   9-methyl-3-oxo-decanoyl-ACP + H+ + NADPH <=> 9-methyl-3-hydroxy-decanoyl-ACP + NADP+  (cytosol)
   Genes: HGAG_RS04260

65. 9-methyl-3-hydroxy-decanoyl-ACP hydro-lyase (3HAD9M10), EC 4.2.1.59
   9-methyl-3-hydroxy-decanoyl-ACP => 9-methyl-trans-dec-2-enoyl-ACP + H2O  (cytosol)

66. 9mtdec2eACP[c][e]:nad[c]P+ oxidoreductase (A-specific (EAR9M10), EC 1.3.1.10
   9-methyl-trans-dec-2-enoyl-ACP + H+ + NADPH => 9-methyl-decanoyl-ACP + NADP+  (cytosol)

67. 9-methyl-decanoyl-ACPmalonyl-[acyl-carrier-protein] C-acyltransferase (decarboxylating) (3OAS9M10), EC 2.3.1.41
   9-methyl-decanoyl-ACP + H+ + Malonyl-[acyl-carrier protein] => 11-methyl-3-oxo-dodecanoyl-ACP + acyl carrier protein + CO2  (cytosol)

68. 11-methyl-3-oxo-dodecanoyl-ACPNADP+ oxidoreductase (3OAR11M12), EC 1.1.1.100
   11-methyl-3-oxo-dodecanoyl-ACP + H+ + NADPH <=> 11-methyl-3-hydroxy-dodecanoyl-ACP + NADP+  (cytosol)
   Genes: HGAG_RS04260

69. 11-methyl-3-hydroxy-dodecanoyl-ACP hydro-lyase (3HAD11M12), EC 4.2.1.59
   11-methyl-3-hydroxy-dodecanoyl-ACP => 11-methyl-trans-dodec-2-enoyl-ACP + H2O  (cytosol)

70. 11-methyl-trans-dodec-2-enoyl-ACPNAD+ oxidoreductase (A-specific) (EAR11M12x), EC 1.3.1.9
   11-methyl-trans-dodec-2-enoyl-ACP + H+ + NADH => 11-methyl-dodecanoyl-ACP + NAD+  (cytosol)

71. 4-methyl-3-oxo-hexanoyl-ACPmalonyl-[acyl-carrier-protein] C-acyltransferase (decarboxylating) (3OAS4M3O6), EC 2.3.1.41
   2-methylbutanoyl-ACP,2-methylbutyryl-ACP + H+ + Malonyl-[acyl-carrier protein] => 4-methyl-3-oxo-hexanoyl-ACP + acyl carrier protein + CO2  (cytosol)

72. 4-methyl-3-oxo-hexanoyl-ACPNADP+ oxidoreductase (3OAR4M6), EC 1.1.1.100
   4-methyl-3-oxo-hexanoyl-ACP + H+ + NADPH <=> 4-methyl-3-hydroxy-hexanoyl-ACP + NADP+  (cytosol)
   Genes: HGAG_RS04260

73. 4-methyl-3-hydroxy-hexanoyl-ACP hydro-lyase (3HAD4M6), EC 4.2.1.59
   4-methyl-3-hydroxy-hexanoyl-ACP => 4-methyl-trans-hex-2-enoyl-ACP + H2O  (cytosol)

74. 4mthex2eACP[c][e]:nad[c]P+ oxidoreductase (A-specific) (EAR4M6), EC 1.3.1.10
   4-methyl-trans-hex-2-enoyl-ACP + H+ + NADPH => 4-methyl-hexanoyl-ACP + NADP+  (cytosol)

75. 4-methyl-hexanoyl-ACPmalonyl-[acyl-carrier-protein] C-acyltransferase (decarboxylating) (3OAS4M6), EC 2.3.1.41
   4-methyl-hexanoyl-ACP + H+ + Malonyl-[acyl-carrier protein] => 6-methyl-3-oxo-octanoyl-ACP + acyl carrier protein + CO2  (cytosol)

76. 6-methyl-3-oxo-octanoyl-ACPNADP+ oxidoreductase (3OAR6M8), EC 1.1.1.100
   6-methyl-3-oxo-octanoyl-ACP + H+ + NADPH <=> 6-methyl-3-hydroxy-octanoyl-ACP + NADP+  (cytosol)
   Genes: HGAG_RS04260

77. 6-methyl-3-hydroxy-octanoyl-ACP hydro-lyase (3HAD6M8), EC 4.2.1.59
   6-methyl-3-hydroxy-octanoyl-ACP => 6-methyl-trans-oct-2-enoyl-ACP + H2O  (cytosol)

78. 6-methyl-trans-oct-2-enoyl-ACPNAD+ oxidoreductase (A-specific) (EAR6M8x), EC 1.3.1.9
   6-methyl-trans-oct-2-enoyl-ACP + H+ + NADH => 6-methyl-octanoyl-ACP + NAD+  (cytosol)

79. 6-methyl-octanoyl-ACPmalonyl-[acyl-carrier-protein] C-acyltransferase (decarboxylating) (3OAS6M8), EC 2.3.1.41
   6-methyl-octanoyl-ACP + H+ + Malonyl-[acyl-carrier protein] => 8-methyl-3-oxo-decanoyl-ACP + acyl carrier protein + CO2  (cytosol)

80. 8-methyl-3-oxo-decanoyl-ACPNADP+ oxidoreductase (3OAR8M10), EC 1.1.1.100
   8-methyl-3-oxo-decanoyl-ACP + H+ + NADPH <=> 8-methyl-3-hydroxy-decanoyl-ACP + NADP+  (cytosol)
   Genes: HGAG_RS04260

81. 8-methyl-3-hydroxy-decanoyl-ACP hydro-lyase (3HAD8M10), EC 4.2.1.59
   8-methyl-3-hydroxy-decanoyl-ACP => 8-methyl-trans-dec-2-enoyl-ACP + H2O  (cytosol)

82. 8mtdec2eACP[c][e]:nad[c]P+ oxidoreductase (A-specific) (EAR8M10), EC 1.3.1.10
   8-methyl-trans-dec-2-enoyl-ACP + H+ + NADPH => 8-methyl-decanoyl-ACP + NADP+  (cytosol)

83. 8-methyl-decanoyl-ACPmalonyl-[acyl-carrier-protein] C-acyltransferase (decarboxylating) (3OAS8M10), EC 2.3.1.41
   8-methyl-decanoyl-ACP + H+ + Malonyl-[acyl-carrier protein] => 10-methyl-3-oxo-dodecanoyl-ACP + acyl carrier protein + CO2  (cytosol)

84. 10-methyl-3-oxo-dodecanoyl-ACPNADP+ oxidoreductase (3OAR10M12), EC 1.1.1.100
   10-methyl-3-oxo-dodecanoyl-ACP + H+ + NADPH <=> 10-methyl-3-hydroxy-dodecanoyl-ACP + NADP+  (cytosol)
   Genes: HGAG_RS04260